Predicted complex ATG12-ATG16L1-ATG16L2-ATG5 and others
Organism: Homo sapiens
Complex Portal accession: CPX-19918

Components:
RAB19 (Ras-related protein Rab-19, UniProt A4D1S5)
ATG12 (Ubiquitin-like protein ATG12, UniProt O94817)
RAB33A (Ras-related protein Rab-33A, UniProt Q14088)
ATG16L1 (Autophagy-related protein 16-1, UniProt Q676U5)
TECPR1 (Tectonin beta-propeller repeat-containing protein 1, UniProt Q7Z6L1)
ATG16L2 (Protein Atg16l2, UniProt Q8NAA4)
RAB33B (Ras-related protein Rab-33B, UniProt Q9H082)
ATG5 (Autophagy protein 5, UniProt Q9H1Y0)

hu.MAP: huMAP3_14329.1
Evidence: machine learning method evidence used in automatic assertion (ECO:0008004)